Pathway: Porphyrin metabolism - Pantoea sp. At-9b
KEGG pathway pao00860
Organism: Pantoea sp. At-9b (Prokaryotes > Bacteria > Enterobacteria > Pantoea)
Derived from the reference map by orthology, which does not show that the pathway is active here.
Class: Metabolism > Metabolism of cofactors and vitamins

Porphyrins are a group of chemical compounds with the backbone ring structure consisting of four linked pyrrole units. Metal complexes of porphyrins, as well as those of corrinoids with the one-carbon shorter ring structure, play important biological roles. They include iron-containing heme, magnesium-containing chlorophyll, nickel-containing coenzyme F430 and cobalt-containing cobamide (such as vitamin B12 coenzyme) as shown in this map.

Heme biosynthesis, plants and bacteria, glutamate => heme (module M00121, complete in this genome)
1. L-Glutamate => L-Glutamyl-tRNA(Glu). tRNA(Glu) + L-Glutamate + ATP <=> L-Glutamyl-tRNA(Glu) + Diphosphate + AMP (R05578, EC 6.1.1.17). Catalysed by glutamyl-tRNA synthetase: Pat9b_2829.
2. L-Glutamyl-tRNA(Glu) => (S)-4-Amino-5-oxopentanoate. L-Glutamyl-tRNA(Glu) + NADPH + H+ <=> (S)-4-Amino-5-oxopentanoate + tRNA(Glu) + NADP+ (R04109, EC 1.2.1.70). Catalysed by glutamyl-tRNA reductase: Pat9b_2347.
3. (S)-4-Amino-5-oxopentanoate => 5-Aminolevulinate. 5-Aminolevulinate <=> (S)-4-Amino-5-oxopentanoate (R02272, EC 5.4.3.8). Catalysed by glutamate-1-semialdehyde 2,1-aminomutase: Pat9b_0736.
4. 5-Aminolevulinate => Porphobilinogen. 2 5-Aminolevulinate <=> Porphobilinogen + 2 H2O (R00036, EC 4.2.1.24). Catalysed by porphobilinogen synthase: Pat9b_3741.
5. Porphobilinogen => Hydroxymethylbilane. 4 Porphobilinogen + H2O <=> Hydroxymethylbilane + 4 Ammonia (R00084, EC 2.5.1.61). Catalysed by hydroxymethylbilane synthase: Pat9b_0155.
6. Hydroxymethylbilane => Uroporphyrinogen III. Hydroxymethylbilane <=> Uroporphyrinogen III + H2O (R03165, EC 4.2.1.75). Catalysed by uroporphyrinogen-III synthase: Pat9b_0154.
7. Uroporphyrinogen III => Coproporphyrinogen III. Uroporphyrinogen III <=> Coproporphyrinogen III + 4 CO2 (R03197, EC 4.1.1.37). Catalysed by uroporphyrinogen decarboxylase: Pat9b_0218.
8. Coproporphyrinogen III => Protoporphyrinogen IX. Coproporphyrinogen III + Oxygen <=> Protoporphyrinogen IX + 2 CO2 + 2 H2O (R03220, EC 1.3.3.3). Catalysed by coproporphyrinogen III oxidase: Pat9b_2853. Alternatively: Coproporphyrinogen III + 2 S-Adenosyl-L-methionine <=> Protoporphyrinogen IX + 2 CO2 + 2 L-Methionine + 2 5'-Deoxyadenosine (R06895, EC 1.3.98.3). Catalysed by oxygen-independent coproporphyrinogen III oxidase: Pat9b_3945.
9. Protoporphyrinogen IX => Protoporphyrin. Protoporphyrinogen IX + 3 Quinone <=> Protoporphyrin + 3 Hydroquinone (R09489, EC 1.3.5.3). Catalysed by menaquinone-dependent protoporphyrinogen oxidase: Pat9b_0198.
10. Protoporphyrin => Heme. Protoporphyrin + Fe2+ <=> Heme + 2 H+ (R00310, EC 4.98.1.1). Catalysed by protoporphyrin/coproporphyrin ferrochelatase: Pat9b_0986.

Siroheme biosynthesis, glutamyl-tRNA => siroheme (module M00846, complete in this genome)
1. L-Glutamyl-tRNA(Glu) => (S)-4-Amino-5-oxopentanoate. Reaction R04109 (Pat9b_2347), as in step 2 of module M00121.
2. (S)-4-Amino-5-oxopentanoate => 5-Aminolevulinate. Reaction R02272 (Pat9b_0736), as in step 3 of module M00121.
3. 5-Aminolevulinate => Porphobilinogen. Reaction R00036 (Pat9b_3741), as in step 4 of module M00121.
4. Porphobilinogen => Hydroxymethylbilane. Reaction R00084 (Pat9b_0155), as in step 5 of module M00121.
5. Hydroxymethylbilane => Uroporphyrinogen III. Reaction R03165 (Pat9b_0154), as in step 6 of module M00121.
6. Uroporphyrinogen III => Precorrin 2. 2 S-Adenosyl-L-methionine + Uroporphyrinogen III <=> 2 S-Adenosyl-L-homocysteine + Precorrin 2 (R03194, EC 2.1.1.107). Catalysed by uroporphyrin-III C-methyltransferase / precorrin-2 dehydrogenase / sirohydrochlorin ferrochelatase: Pat9b_3083, Pat9b_3682; uroporphyrin-III C-methyltransferase: Pat9b_0153.
7. Precorrin 2 => Sirohydrochlorin. Precorrin 2 + NAD+ <=> Sirohydrochlorin + NADH + H+ (R03947, EC 1.3.1.76). Catalysed by uroporphyrin-III C-methyltransferase / precorrin-2 dehydrogenase / sirohydrochlorin ferrochelatase: Pat9b_3083, Pat9b_3682.
8. Sirohydrochlorin => Siroheme. Siroheme + 2 H+ <=> Fe2+ + Sirohydrochlorin (R02864, EC 4.99.1.4). Catalysed by uroporphyrin-III C-methyltransferase / precorrin-2 dehydrogenase / sirohydrochlorin ferrochelatase: Pat9b_3083, Pat9b_3682.

Further reactions
* Cob(II)yrinate a,c diamide => Adenosyl cobyrinate a,c diamide. 2 ATP + 2 Cob(II)yrinate a,c diamide + [Reduced NADPH---hemoprotein reductase] <=> 2 Triphosphate + 2 Adenosyl cobyrinate a,c diamide + [Oxidized NADPH---hemoprotein reductase] (R12184, EC 2.5.1.17). Catalysed by cob(I)alamin adenosyltransferase: Pat9b_2081.
* Coproporphyrin III => Fe-coproporphyrin III. Fe-coproporphyrin III + 2 H+ <=> Coproporphyrin III + Fe2+ (R11329, EC 4.99.1.9). Catalysed by protoporphyrin/coproporphyrin ferrochelatase: Pat9b_0986.
* Cob(I)yrinate a,c diamide => Adenosyl cobyrinate a,c diamide. Cob(I)yrinate a,c diamide + ATP <=> Adenosyl cobyrinate a,c diamide + Triphosphate (R05220, EC 2.5.1.17). Catalysed by cob(I)alamin adenosyltransferase: Pat9b_2081.
* Uroporphyrinogen I => Coproporphyrinogen I. Uroporphyrinogen I <=> Coproporphyrinogen I + 4 CO2 (R04972, EC 4.1.1.37). Catalysed by uroporphyrinogen decarboxylase: Pat9b_0218.
* Fe2+ => Fe3+. Oxygen + 4 Fe2+ + 4 H+ <=> 4 Fe3+ + 2 H2O (R00078, EC 1.16.3.1). Catalysed by bacterioferritin: Pat9b_3644.
* Heme => Heme O. Heme + H2O + trans,trans-Farnesyl diphosphate <=> Heme O + Diphosphate (R07411, EC 2.5.1.141). Catalysed by heme o synthase: Pat9b_0934.
* Cob(I)alamin => Cobamide coenzyme. ATP + Cob(I)alamin <=> Triphosphate + Cobamide coenzyme (R01492, EC 2.5.1.17). Catalysed by cob(I)alamin adenosyltransferase: Pat9b_2081.
* Cobinamide => Adenosyl cobinamide. ATP + Cobinamide <=> Triphosphate + Adenosyl cobinamide (R07268, EC 2.5.1.17). Catalysed by cob(I)alamin adenosyltransferase: Pat9b_2081.

Modules complete in this genome
* Heme biosynthesis, plants and bacteria, glutamate => heme (M00121)
* Siroheme biosynthesis, glutamyl-tRNA => siroheme (M00846)
